Organism: Nothocercus julius. Proteins placed by automatic annotation (unreviewed entries).

Member: aldose 1-epimerase (EC 5.1.3.3). Genes: Galm (NOTJUL_R09198, A0A7K7WEV1)
  alpha-D-glucose = beta-D-glucose [RHEA:10264]
  alpha-D-galactose = beta-D-galactose [RHEA:28675]
Member: hexokinase (EC 2.7.1.1); glucokinase (EC 2.7.1.2). Genes: Hk3 (NOTJUL_R09999, A0A7K7VZA2), Hk1 (NOTJUL_R11675, A0A7K7W510), Hk2 (NOTJUL_R13836, A0A7K7WRW8)
  D-glucose + ATP = D-glucose 6-phosphate + ADP + H(+) [RHEA:17825]
  a D-hexose + ATP = a D-hexose 6-phosphate + ADP + H(+) [RHEA:22740]
  D-fructose + ATP = D-fructose 6-phosphate + ADP + H(+) [RHEA:16125]
Member: hexokinase (EC 2.7.1.1); glucokinase (EC 2.7.1.2). Genes: Gck (NOTJUL_R04311, A0A7K7WW96)
  D-glucose + ATP = D-glucose 6-phosphate + ADP + H(+) [RHEA:17825]
  a D-hexose + ATP = a D-hexose 6-phosphate + ADP + H(+) [RHEA:22740]
  D-fructose + ATP = D-fructose 6-phosphate + ADP + H(+) [RHEA:16125]
  D-mannose + ATP = D-mannose 6-phosphate + ADP + H(+) [RHEA:11028]

Pathway: hexose metabolism (carbohydrate metabolism) in Nothocercus julius.
